# Carbon fixation pathways in prokaryotes - Streptomyces sirii
KEGG pathway ssir00720
Organism: Streptomyces sirii (Prokaryotes > Bacteria > Actinomycetota > Streptomyces)
Derived from the reference map by orthology, which does not show that the pathway is active here.
Only part of this genome's gene assignments is listed here.
Class: Metabolism > Energy metabolism

Carbon fixation is an important pathway for autotrophs living in various environments. Plants and cyanobacteria fix CO2 as organic compounds using solar energy mainly by the reductive pentose phosphate cycle (also called Calvin cycle, Calvin-Benson cycle, or Calvin-Benson-Bassham cycle). There are, at least, five additional carbon fixation pathways known to exist in autotrophic bacteria and archaea, which differ in reducing compounds, energy source, and oxygen sensitivity of enzymes. (i) The reductive citric acid cycle (Arnon-Buchanan cycle) is found in microaerophiles and anaerobes, such as green sulfur bacteria. In one complete turn of this cycle, four molecules of CO2 are fixed by the enzymes that are sensitive to oxygen, resulting in the production of one molecule of oxaloacetate, which is itself an intermediate of the cycle. (ii) The reductive acetyl-CoA pathway (Wood-Ljungdahl pathway) is found in strictly anaerobic bacteria and archaea (Proteobacteria, Planctomycetes, Spirochaetes, and Euryarchaeota), some of which are methane-forming. A bifunctional enzyme, carbon monoxide dehydrogenase/acetyl-CoA synthase, catalyzes the reactions from CO2 to CO and from CO2 to a methyl group, and then to generate acetyl-CoA. (iii) The 3-hydroxypropionate bicycle is found in some green non-sulphur bacteria of the family Chloroflexaceae. In one complete turn of this bicycle, three molecules of bicarbonate are converted into one molecule of pyruvate. In addition, this bicycle provides the secondary benefit of useful intermediates for biosynthesis: acetyl-CoA, glyoxylate, and succinyl-CoA. (iv) The hydroxypropionate-hydroxybutyrate cycle is found in aerobic Crenarchaeota, Acidianus, Metallosphaera, and Sulfolobales. Some of the intermediates and the carboxylation reactions are the same as in the 3-hydroxypropionate bicycle. One complete turn of this cycle generates two molecules of acetyl-CoA, one of which is reutilized in the the cycle and the other is removed for cell material biosynthesis. (v) The dicarboxylate-hydroxybutyrate cycle was named after its intermediates: succinate (a kind of dicarboxylate) and hydroxybutyrate. This cycle has been found only in Ignicoccus hospitals, a strictly anaerobic hyperthermophilic archaea. Recent genome study suggests that this cycle may exist in Desulfurococcales (to which Ignicoccus belongs) and Thermoproteales (a taxon close to the origin of archaea). The first half of the cycle, from acetyl-CoA to succinate-CoA, corresponds to the reductive citric acid cycle and the latter half of the cycle, from succinate-CoA to two molecules of acetyl-CoA, corresponds to the hydroxypropionate-hydroxybutyrate cycle.

## Reactions
- (S)-Methylmalonyl-CoA => (R)-Methylmalonyl-CoA. (R)-Methylmalonyl-CoA <=> (S)-Methylmalonyl-CoA (R02765, EC 5.1.99.1). Catalysed by methylmalonyl-CoA/ethylmalonyl-CoA epimerase: mce (WAB15_28025).
- (R)-Methylmalonyl-CoA <=> Succinyl-CoA (R00833, EC 5.4.99.2). Catalysed by methylmalonyl-CoA mutase: scpA (WAB15_33305), mutA (WAB15_33310); methylmalonyl-CoA mutase, N-terminal domain: WAB15_25760.
- Succinate <=> Fumarate. Quinone + Succinate <=> Hydroquinone + Fumarate (R02164, EC 1.3.5.1). Catalysed by succinate dehydrogenase flavoprotein subunit: sdhA (WAB15_25720); succinate dehydrogenase iron-sulfur subunit: WAB15_26685.
- Pyruvate => Phosphoenolpyruvate. ATP + Pyruvate + Orthophosphate <=> AMP + Phosphoenolpyruvate + Diphosphate (R00206, EC 2.7.9.1). Catalysed by pyruvate, orthophosphate dikinase: ppdK (WAB15_14435).
- Phosphoenolpyruvate => Oxaloacetate. Orthophosphate + Oxaloacetate <=> H2O + Phosphoenolpyruvate + CO2 (R00345, EC 4.1.1.31). Catalysed by phosphoenolpyruvate carboxylase: ppc (WAB15_17320).
- Succinate => Succinyl-CoA. ATP + Succinate + CoA <=> ADP + Orthophosphate + Succinyl-CoA (R00405, EC 6.2.1.5). Catalysed by succinyl-CoA synthetase alpha subunit: sucD (WAB15_25420); succinyl-CoA synthetase beta subunit: sucC (WAB15_25415).
- Isocitrate => cis-Aconitate. Isocitrate <=> cis-Aconitate + H2O (R01900, EC 4.2.1.3). Catalysed by aconitate hydratase A / 2-methylisocitrate dehydratase: acnA (WAB15_31220).
- cis-Aconitate => Citrate. Citrate <=> cis-Aconitate + H2O (R01325, EC 4.2.1.3). Catalysed by aconitate hydratase A / 2-methylisocitrate dehydratase: acnA.
- 5,10-Methylenetetrahydrofolate => 5-Methyltetrahydrofolate. 5-Methyltetrahydrofolate + NAD+ <=> 5,10-Methylenetetrahydrofolate + NADH + H+ (R07168, EC 1.5.1.54). Catalysed by methylenetetrahydrofolate reductase (NADH): metF (WAB15_11855).
- Acetyl-CoA <=> Acetyl phosphate. Acetyl-CoA + Orthophosphate <=> CoA + Acetyl phosphate (R00230, EC 2.3.1.8). Catalysed by phosphate acetyltransferase: pta (WAB15_28185).
- Acetate => Acetyl-CoA. ATP + Acetate + CoA <=> AMP + Diphosphate + Acetyl-CoA (R00235, EC 6.2.1.1). Catalysed by acetyl-CoA synthetase: acs (WAB15_22865).

## Modules complete in this genome
- Phosphate acetyltransferase-acetate kinase pathway, acetyl-CoA => acetate (M00579)
